Pathway: beta-Lactam resistance - Aquisphaera giovannonii
KEGG pathway agv01501
Organism: Aquisphaera giovannonii (Prokaryotes > Bacteria > Planctomycetota > Aquisphaera)
Projected from a reference pathway through KEGG orthologs, so not all of it need apply to this organism.
Class: Human Diseases > Drug resistance: antimicrobial

The beta-lactam antibiotics are the most widely used group of antibiotics, which exert their effect by interfering with the structural crosslinking of peptidoglycans in bacterial cell walls. Over the past decades, a rapid increase in the number of beta-lactam-resistant clinical isolates is observed. Bacterial resistance to beta-lactam antibiotics can be achieved by any of the following strategies: producing inactivating enzymes called beta-lactamases, altering the beta-lactam targets of penicillin-binding proteins (PBPs), reducing transport of beta-lactams into the periplasmic space via changes in porins, and using the mechanisms for exclusion of beta-lactams by way of efflux pumps. Resistance may result from intrinsic properties of organisms, through gene mutations, and through plasmid- and transposon-specified genes.

## Interactions and regulation (reference wiring, genes placed by orthology)
- Key: -> activation, -| inhibition, => induced expression, =| repressed expression, --- binding, -+- dissociation, ..> indirect effect, -/- lost interaction, ... state change.
- blaF -| beta-Lactam antibiotics
- beta-Lactam antibiotics -| the complex of bepE_1 group (bepE_1, ttgB, mdtC_1, czcA_3, mdtC_2, mdtB, czcA_10, ttgE) + bepF_1 group (bepF_1, macA_3, macA_5, macA_6, mdtA, czcB_3, mexA_2, macA_8, ttgG, bepF_3, OJF2_20730 [acrA]) + cusC/OJF2_52180 [tolC]/OJF2_77450 [tolC]
- beta-Lactam antibiotics -> blaR1_1/blaR1_2/htpX_3
- blaR1_1/blaR1_2/htpX_3 -| blaI_1 group (blaI_1, blaI_2, blaI_3, blaI_4, mecI_1, copY, blaI_6, blaI_7, blaI_8, mecI_2, mecI_3, blaI_9, blaI_10, blaI_11, blaI_12, OJF2_78660 [blaI])
- blaI_1 group =| blaF

## Genes
- blaI_1 (OJF2_00980): BlaI family transcriptional regulator, penicillinase repressor [K02171]
- blaI_2 (OJF2_08090): BlaI family transcriptional regulator, penicillinase repressor [K02171]
- blaI_3 (OJF2_11140): BlaI family transcriptional regulator, penicillinase repressor [K02171]
- blaI_4 (OJF2_17090): BlaI family transcriptional regulator, penicillinase repressor [K02171]
- mecI_1 (OJF2_17970): BlaI family transcriptional regulator, penicillinase repressor [K02171]
- copY (OJF2_20880): BlaI family transcriptional regulator, penicillinase repressor [K02171]
- blaI_6 (OJF2_36690): BlaI family transcriptional regulator, penicillinase repressor [K02171]
- blaI_7 (OJF2_39790): BlaI family transcriptional regulator, penicillinase repressor [K02171]
- blaI_8 (OJF2_41170): BlaI family transcriptional regulator, penicillinase repressor [K02171]
- mecI_2 (OJF2_52990): BlaI family transcriptional regulator, penicillinase repressor [K02171]
- mecI_3 (OJF2_54620): BlaI family transcriptional regulator, penicillinase repressor [K02171]
- blaI_9 (OJF2_55530): BlaI family transcriptional regulator, penicillinase repressor [K02171]
- blaI_10 (OJF2_61270): BlaI family transcriptional regulator, penicillinase repressor [K02171]
- blaI_11 (OJF2_63630): BlaI family transcriptional regulator, penicillinase repressor [K02171]
- blaI_12 (OJF2_71760): BlaI family transcriptional regulator, penicillinase repressor [K02171]
- OJF2_78660: BlaI family transcriptional regulator, penicillinase repressor [K02171]
- blaR1_1 (OJF2_00990): Regulatory protein BlaR1 [K02172]
- blaR1_2 (OJF2_17100): bla regulator protein blaR1 [K02172]
- htpX_3 (OJF2_61280): bla regulator protein blaR1 [K02172]
- bepF_1 (OJF2_02310): Efflux pump periplasmic linker BepF [K03585]
- macA_3 (OJF2_16960): membrane fusion protein, multidrug efflux system [K03585]
- macA_5 (OJF2_18690): membrane fusion protein, multidrug efflux system [K03585]
- macA_6 (OJF2_19080): membrane fusion protein, multidrug efflux system [K03585]
- mdtA (OJF2_19490): membrane fusion protein, multidrug efflux system [K03585]
- OJF2_20730: putative efflux pump membrane fusion protein [K03585]
- czcB_3 (OJF2_30350): membrane fusion protein, multidrug efflux system [K03585]
- mexA_2 (OJF2_35250): Multidrug resistance protein MexA precursor [K03585]
- macA_8 (OJF2_47530): membrane fusion protein, multidrug efflux system [K03585]
- ttgG (OJF2_47970): Toluene efflux pump periplasmic linker protein TtgG precursor [K03585]
- bepF_3 (OJF2_53230): Efflux pump periplasmic linker BepF [K03585]
- OJF2_52180: Outer membrane efflux protein [K12340]
- OJF2_77450: Outer membrane efflux protein [K12340]
- blaF (OJF2_16120): Beta-lactamase precursor [K17836; EC 3.5.2.6]
- bepE_1 (OJF2_02300): multidrug efflux pump [K18138]
- ttgB (OJF2_16950): multidrug efflux pump [K18138]
- mdtC_1 (OJF2_18700): multidrug efflux pump [K18138]
- czcA_3 (OJF2_19090): multidrug efflux pump [K18138]
- mdtC_2 (OJF2_19560): multidrug efflux pump [K18138]
- mdtB (OJF2_20720): multidrug efflux pump [K18138]
- czcA_10 (OJF2_47540): multidrug efflux pump [K18138]
- ttgE (OJF2_53240): multidrug efflux pump [K18138]
- cusC (OJF2_02290): Cation efflux system protein CusC precursor [K18139]

## Modules complete in this genome
- beta-Lactam resistance, Bla system (M00627)
